AGORA2 Plesiomonas shigelloides GN7: Lysine metabolism
Organism: Plesiomonas shigelloides GN7
7 reactions and 8 genes.
Reactions are grouped by the subsystem they have in other AGORA2 strains.

1. L-2-Amino-6-oxopimelate conversion to 2,3,4,5-Tetrahydrodipicolinate (spontaneous) (L2A6ODs)
   L-2-Amino-6-oxopimelate -> Water + proton + 2,3,4,5-Tetrahydrodipicolinate  (cytoplasm)

2. tetrahydrodipicolinate succinylase (THDPS), EC 2.3.1.117
   Water + Succinyl-CoA + 2,3,4,5-Tetrahydrodipicolinate -> Coenzyme A + N-Succinyl-2-L-amino-6-oxoheptanedioate  (cytoplasm)
   Genes: Plesiomonas_shigelloides_GN7__.RAST.CDS.1076

3. succinyldiaminopimelate transaminase (SDPTA), EC 2.6.1.17
   2-Oxoglutarate + N-Succinyl-LL-2,6-diaminoheptanedioate <-> L-glutamate + N-Succinyl-2-L-amino-6-oxoheptanedioate  (cytoplasm)
   Genes: Plesiomonas_shigelloides_GN7__.RAST.CDS.1377

4. succinyl-diaminopimelate desuccinylase (SDPDS), EC 3.5.1.18
   Water + N-Succinyl-LL-2,6-diaminoheptanedioate -> LL-2,6-Diaminoheptanedioate + Succinate  (cytoplasm)
   Genes: Plesiomonas_shigelloides_GN7__.RAST.CDS.1173

5. diaminopimelate epimerase (DAPE), EC 5.1.1.7
   LL-2,6-Diaminoheptanedioate <-> meso-2,6-Diaminoheptanedioate  (cytoplasm)
   Genes: Plesiomonas_shigelloides_GN7__.RAST.CDS.3279

6. diaminopimelate decarboxylase (DAPDC), EC 4.1.1.20
   meso-2,6-Diaminoheptanedioate + proton -> Carbon dioxide + L-lysine  (cytoplasm)
   Genes: Plesiomonas_shigelloides_GN7__.RAST.CDS.3278

7. lysine decarboxylase (LYSDC), EC 4.1.1.18
   proton + L-lysine -> 1,5-Diaminopentane + Carbon dioxide  (cytoplasm)
   Genes: Plesiomonas_shigelloides_GN7__.RAST.CDS.1100 or Plesiomonas_shigelloides_GN7__.RAST.CDS.363 or Plesiomonas_shigelloides_GN7__.RAST.CDS.188

Genes: Plesiomonas_shigelloides_GN7__.RAST.CDS.3278, Plesiomonas_shigelloides_GN7__.RAST.CDS.3279, Plesiomonas_shigelloides_GN7__.RAST.CDS.1100, Plesiomonas_shigelloides_GN7__.RAST.CDS.363, Plesiomonas_shigelloides_GN7__.RAST.CDS.188, Plesiomonas_shigelloides_GN7__.RAST.CDS.1173, Plesiomonas_shigelloides_GN7__.RAST.CDS.1377, Plesiomonas_shigelloides_GN7__.RAST.CDS.1076